1,4-dihydroxy-2-naphthoate biosynthesis in Paenirhodobacter ferrireducens

Class: Quinol/quinone metabolism. Proteins placed by automatic annotation (unreviewed entries).

Sub-pathway: 1,4-dihydroxy-2-naphthoate from chorismate
Step 6 of 7: 1,4-dihydroxy-2-naphthoyl-CoA synthase (EC 4.1.3.36). Genes: badI (EOW65_07585, A0A443LM39)
  2-succinylbenzoyl-CoA + H(+) = 1,4-dihydroxy-2-naphthoyl-CoA + H2O [RHEA:26562]
